Organism: Amborella trichopoda
Source: MapMan bin assignment (PLAZA 5.0)

Genes assigned to this bin (2):
- ATR0751G100
- ATR0594G143

MapMan bin: Coenzyme metabolism > iron-sulfur cluster assembly machinery > cytosolic CIA system > transfer phase > assembly factor (NAR1)
Identifier: 7.11.3.2.4
Parent bin: Coenzyme metabolism > iron-sulfur cluster assembly machinery > cytosolic CIA system > transfer phase
